A KEGG organism pathway
Organism: Pseudescherichia vulneris (Prokaryotes > Bacteria > Enterobacteria > Pseudescherichia)
Derived from the reference map by orthology, which does not show that the pathway is active here.
Only part of this genome's gene assignments is listed here.

Reaction sequence 1 (genes listed for only part of it)
1) Palmitoyl-CoA => trans-Hexadec-2-enoyl-CoA. Palmitoyl-CoA + FAD <=> trans-Hexadec-2-enoyl-CoA + FADH2 (R01279, EC 1.3.99.-). Catalysed by acyl-CoA dehydrogenase: fadE (LMA04_08010).
2) trans-Hexadec-2-enoyl-CoA <=> (S)-3-Hydroxyhexadecanoyl-CoA. (S)-3-Hydroxyhexadecanoyl-CoA <=> trans-Hexadec-2-enoyl-CoA + H2O (R04738, EC 4.2.1.17). Catalysed by 3-hydroxyacyl-CoA dehydrogenase / enoyl-CoA hydratase / 3-hydroxybutyryl-CoA epimerase: fadJ (LMA04_18765); 3-hydroxyacyl-CoA dehydrogenase / enoyl-CoA hydratase / 3-hydroxybutyryl-CoA epimerase / enoyl-CoA isomerase: fadB (LMA04_13460).
3) (S)-3-Hydroxyhexadecanoyl-CoA <=> 3-Oxopalmitoyl-CoA. (S)-3-Hydroxyhexadecanoyl-CoA + NAD+ <=> 3-Oxopalmitoyl-CoA + NADH + H+ (R04737, EC 1.1.1.35). Catalysed by 3-hydroxyacyl-CoA dehydrogenase / enoyl-CoA hydratase / 3-hydroxybutyryl-CoA epimerase: fadJ; 3-hydroxyacyl-CoA dehydrogenase / enoyl-CoA hydratase / 3-hydroxybutyryl-CoA epimerase / enoyl-CoA isomerase: fadB.
4) 3-Oxopalmitoyl-CoA <=> Tetradecanoyl-CoA + Acetyl-CoA. Tetradecanoyl-CoA + Acetyl-CoA <=> CoA + 3-Oxopalmitoyl-CoA (R03991, EC 2.3.1.16). Catalysed by acetyl-CoA acyltransferase: fadA (LMA04_13455), fadI (LMA04_18760).
5) Tetradecanoyl-CoA => trans-Tetradec-2-enoyl-CoA. Tetradecanoyl-CoA + FAD <=> trans-Tetradec-2-enoyl-CoA + FADH2 (R03990, EC 1.3.99.-). Catalysed by acyl-CoA dehydrogenase: fadE.
6) trans-Tetradec-2-enoyl-CoA <=> (S)-3-Hydroxytetradecanoyl-CoA. (S)-3-Hydroxytetradecanoyl-CoA <=> trans-Tetradec-2-enoyl-CoA + H2O (R04740, EC 4.2.1.17). Catalysed by 3-hydroxyacyl-CoA dehydrogenase / enoyl-CoA hydratase / 3-hydroxybutyryl-CoA epimerase: fadJ; 3-hydroxyacyl-CoA dehydrogenase / enoyl-CoA hydratase / 3-hydroxybutyryl-CoA epimerase / enoyl-CoA isomerase: fadB.
7) (S)-3-Hydroxytetradecanoyl-CoA <=> 3-Oxotetradecanoyl-CoA. (S)-3-Hydroxytetradecanoyl-CoA + NAD+ <=> 3-Oxotetradecanoyl-CoA + NADH (R04739, EC 1.1.1.35). Catalysed by 3-hydroxyacyl-CoA dehydrogenase / enoyl-CoA hydratase / 3-hydroxybutyryl-CoA epimerase: fadJ; 3-hydroxyacyl-CoA dehydrogenase / enoyl-CoA hydratase / 3-hydroxybutyryl-CoA epimerase / enoyl-CoA isomerase: fadB.
8) 3-Oxotetradecanoyl-CoA <=> Lauroyl-CoA + Acetyl-CoA. Lauroyl-CoA + Acetyl-CoA <=> CoA + 3-Oxotetradecanoyl-CoA (R03858, EC 2.3.1.16). Catalysed by acetyl-CoA acyltransferase: fadA, fadI.
9) Lauroyl-CoA => 2-trans-Dodecenoyl-CoA. Lauroyl-CoA + FAD <=> 2-trans-Dodecenoyl-CoA + FADH2 (R03857, EC 1.3.99.-). Catalysed by acyl-CoA dehydrogenase: fadE.
10) 2-trans-Dodecenoyl-CoA <=> (S)-3-Hydroxydodecanoyl-CoA. (S)-3-Hydroxydodecanoyl-CoA <=> 2-trans-Dodecenoyl-CoA + H2O (R04170, EC 4.2.1.17). Catalysed by 3-hydroxyacyl-CoA dehydrogenase / enoyl-CoA hydratase / 3-hydroxybutyryl-CoA epimerase: fadJ; 3-hydroxyacyl-CoA dehydrogenase / enoyl-CoA hydratase / 3-hydroxybutyryl-CoA epimerase / enoyl-CoA isomerase: fadB.
11) (S)-3-Hydroxydodecanoyl-CoA <=> 3-Oxododecanoyl-CoA. (S)-3-Hydroxydodecanoyl-CoA + NAD+ <=> 3-Oxododecanoyl-CoA + NADH + H+ (R04741, EC 1.1.1.35). Catalysed by 3-hydroxyacyl-CoA dehydrogenase / enoyl-CoA hydratase / 3-hydroxybutyryl-CoA epimerase: fadJ; 3-hydroxyacyl-CoA dehydrogenase / enoyl-CoA hydratase / 3-hydroxybutyryl-CoA epimerase / enoyl-CoA isomerase: fadB.
12) 3-Oxododecanoyl-CoA <=> Decanoyl-CoA + Acetyl-CoA. Decanoyl-CoA + Acetyl-CoA <=> CoA + 3-Oxododecanoyl-CoA (R04742, EC 2.3.1.16). Catalysed by acetyl-CoA acyltransferase: fadA, fadI.
13) Decanoyl-CoA => trans-Dec-2-enoyl-CoA. Decanoyl-CoA + FAD <=> trans-Dec-2-enoyl-CoA + FADH2 (R04754, EC 1.3.99.-). Catalysed by acyl-CoA dehydrogenase: fadE.
14) trans-Dec-2-enoyl-CoA <=> (S)-Hydroxydecanoyl-CoA. (S)-Hydroxydecanoyl-CoA <=> trans-Dec-2-enoyl-CoA + H2O (R04744, EC 4.2.1.17). Catalysed by 3-hydroxyacyl-CoA dehydrogenase / enoyl-CoA hydratase / 3-hydroxybutyryl-CoA epimerase: fadJ; 3-hydroxyacyl-CoA dehydrogenase / enoyl-CoA hydratase / 3-hydroxybutyryl-CoA epimerase / enoyl-CoA isomerase: fadB.
15) (S)-Hydroxydecanoyl-CoA <=> 3-Oxodecanoyl-CoA. Reaction R04743.
16) 3-Oxodecanoyl-CoA <=> Octanoyl-CoA + Acetyl-CoA. Octanoyl-CoA + Acetyl-CoA <=> CoA + 3-Oxodecanoyl-CoA (R03778, EC 2.3.1.16). Catalysed by acetyl-CoA acyltransferase: fadA, fadI.
17) Octanoyl-CoA => trans-Oct-2-enoyl-CoA. Octanoyl-CoA + FAD <=> trans-Oct-2-enoyl-CoA + FADH2 (R03777, EC 1.3.99.-). Catalysed by acyl-CoA dehydrogenase: fadE.
18) trans-Oct-2-enoyl-CoA <=> (S)-3-Hydroxyoctanoyl-CoA. (S)-3-Hydroxyoctanoyl-CoA <=> trans-Oct-2-enoyl-CoA + H2O (R04746, EC 4.2.1.17). Catalysed by 3-hydroxyacyl-CoA dehydrogenase / enoyl-CoA hydratase / 3-hydroxybutyryl-CoA epimerase: fadJ; 3-hydroxyacyl-CoA dehydrogenase / enoyl-CoA hydratase / 3-hydroxybutyryl-CoA epimerase / enoyl-CoA isomerase: fadB.
19) (S)-3-Hydroxyoctanoyl-CoA <=> 3-Oxooctanoyl-CoA. (S)-3-Hydroxyoctanoyl-CoA + NAD+ <=> 3-Oxooctanoyl-CoA + NADH + H+ (R04745, EC 1.1.1.35). Catalysed by 3-hydroxyacyl-CoA dehydrogenase / enoyl-CoA hydratase / 3-hydroxybutyryl-CoA epimerase: fadJ; 3-hydroxyacyl-CoA dehydrogenase / enoyl-CoA hydratase / 3-hydroxybutyryl-CoA epimerase / enoyl-CoA isomerase: fadB.
20) 3-Oxooctanoyl-CoA <=> Hexanoyl-CoA + Acetyl-CoA. Hexanoyl-CoA + Acetyl-CoA <=> CoA + 3-Oxooctanoyl-CoA (R04747, EC 2.3.1.16). Catalysed by acetyl-CoA acyltransferase: fadA, fadI.
21) Hexanoyl-CoA => trans-Hex-2-enoyl-CoA. Hexanoyl-CoA + FAD <=> trans-Hex-2-enoyl-CoA + FADH2 (R04751, EC 1.3.99.-). Catalysed by acyl-CoA dehydrogenase: fadE.
22) trans-Hex-2-enoyl-CoA <=> (S)-Hydroxyhexanoyl-CoA. (S)-Hydroxyhexanoyl-CoA <=> trans-Hex-2-enoyl-CoA + H2O (R04749, EC 4.2.1.17). Catalysed by 3-hydroxyacyl-CoA dehydrogenase / enoyl-CoA hydratase / 3-hydroxybutyryl-CoA epimerase: fadJ; 3-hydroxyacyl-CoA dehydrogenase / enoyl-CoA hydratase / 3-hydroxybutyryl-CoA epimerase / enoyl-CoA isomerase: fadB.
23) (S)-Hydroxyhexanoyl-CoA <=> 3-Oxohexanoyl-CoA. (S)-Hydroxyhexanoyl-CoA + NAD+ <=> 3-Oxohexanoyl-CoA + NADH + H+ (R04748, EC 1.1.1.35). Catalysed by 3-hydroxyacyl-CoA dehydrogenase / enoyl-CoA hydratase / 3-hydroxybutyryl-CoA epimerase: fadJ; 3-hydroxyacyl-CoA dehydrogenase / enoyl-CoA hydratase / 3-hydroxybutyryl-CoA epimerase / enoyl-CoA isomerase: fadB.
24) 3-Oxohexanoyl-CoA <=> Butanoyl-CoA + Acetyl-CoA. Acetyl-CoA + Butanoyl-CoA <=> CoA + 3-Oxohexanoyl-CoA (R01177, EC 2.3.1.16). Catalysed by acetyl-CoA acyltransferase: fadA, fadI.
25) Butanoyl-CoA => Crotonoyl-CoA. Butanoyl-CoA + FAD <=> FADH2 + Crotonoyl-CoA (R01175, EC 1.3.99.-). Catalysed by acyl-CoA dehydrogenase: fadE.
26) Crotonoyl-CoA <=> (S)-3-Hydroxybutanoyl-CoA. (S)-3-Hydroxybutanoyl-CoA <=> Crotonoyl-CoA + H2O (R03026, EC 4.2.1.17). Catalysed by 3-hydroxyacyl-CoA dehydrogenase / enoyl-CoA hydratase / 3-hydroxybutyryl-CoA epimerase: fadJ; 3-hydroxyacyl-CoA dehydrogenase / enoyl-CoA hydratase / 3-hydroxybutyryl-CoA epimerase / enoyl-CoA isomerase: fadB.
27) (S)-3-Hydroxybutanoyl-CoA <=> Acetoacetyl-CoA. (S)-3-Hydroxybutanoyl-CoA + NAD+ <=> Acetoacetyl-CoA + NADH + H+ (R01975, EC 1.1.1.35). Catalysed by 3-hydroxyacyl-CoA dehydrogenase / enoyl-CoA hydratase / 3-hydroxybutyryl-CoA epimerase: fadJ; 3-hydroxyacyl-CoA dehydrogenase / enoyl-CoA hydratase / 3-hydroxybutyryl-CoA epimerase / enoyl-CoA isomerase: fadB.
28) Acetoacetyl-CoA <=> Acetyl-CoA. 2 Acetyl-CoA <=> CoA + Acetoacetyl-CoA (R00238, EC 2.3.1.16). Catalysed by acetyl-CoA acyltransferase: fadA, fadI.

Further reactions
- Hexadecanoic acid <=> Palmitoyl-CoA. ATP + Hexadecanoic acid + CoA <=> AMP + Palmitoyl-CoA + Diphosphate (R01280, EC 6.2.1.3). Catalysed by long-chain-fatty-acid---CoA ligase: fadD (LMA04_00395).
- (S)-3-Hydroxybutanoyl-CoA <=> (R)-3-Hydroxybutanoyl-CoA (R03276, EC 5.1.2.3). Catalysed by 3-hydroxyacyl-CoA dehydrogenase / enoyl-CoA hydratase / 3-hydroxybutyryl-CoA epimerase: fadJ; 3-hydroxyacyl-CoA dehydrogenase / enoyl-CoA hydratase / 3-hydroxybutyryl-CoA epimerase / enoyl-CoA isomerase: fadB.
- Acyl-carrier protein + Long-chain fatty acid <=> Long-chain acyl-[acyl-carrier protein]. ATP + Long-chain fatty acid + Acyl-carrier protein <=> AMP + Diphosphate + Long-chain acyl-[acyl-carrier protein] (R01406, EC 6.2.1.20). Catalysed by acyl-[acyl-carrier-protein]-phospholipid O-acyltransferase / long-chain-fatty-acid--[acyl-carrier-protein] ligase: aas (LMA04_16220).
- cis,cis-3,6-Dodecadienoyl-CoA <=> trans,cis-Lauro-2,6-dienoyl-CoA (R04756, EC 5.3.3.8). Catalysed by 3-hydroxyacyl-CoA dehydrogenase / enoyl-CoA hydratase / 3-hydroxybutyryl-CoA epimerase / enoyl-CoA isomerase: fadB.
- Primary alcohol <=> Aldehyde. Primary alcohol + NAD+ <=> Aldehyde + NADH + H+ (R00623, EC 1.1.1.1). Catalysed by S-(hydroxymethyl)glutathione dehydrogenase / alcohol dehydrogenase: LMA04_01995, frmA (LMA04_08940), LMA04_21940; acetaldehyde dehydrogenase / alcohol dehydrogenase: adhE (LMA04_01120); alcohol dehydrogenase, propanol-preferring: adhP (LMA04_02350).

The pathway described above: Fatty acid degradation - Pseudescherichia vulneris
KEGG pathway pvj00071
Class: Metabolism > Lipid metabolism

Modules complete in this genome
- beta-Oxidation, acyl-CoA synthesis (M00086)
- beta-Oxidation (M00087)
